# Protein biosynthesis > ribosome biogenesis > small ribosomal subunit (SSU) > SSU proteome > component RPS21

Organism: Vanilla planifolia
Source: MapMan bin assignment (PLAZA 5.0)

Genes assigned to this bin (3):
- HPP92_009700
- HPP92_015922
- HPP92_015933

Identifier: 17.1.3.1.23
Parent bin: Protein biosynthesis > ribosome biogenesis > small ribosomal subunit (SSU) > SSU proteome
